Pathway: Caprolactam degradation - Alcanivorax sp. ALC70
KEGG pathway alca00930
Organism: Alcanivorax sp. ALC70 (Prokaryotes > Bacteria > other Gammaproteobacteria > Alcanivorax)
Derived from the reference map by orthology, which does not show that the pathway is active here.
Class: Metabolism > Xenobiotics biodegradation and metabolism

Reactions
* epsilon-Caprolactone => 6-Hydroxyhexanoic acid. epsilon-Caprolactone + H2O <=> 6-Hydroxyhexanoic acid (R03751, EC 3.1.1.17, 3.1.1.83). Catalysed by gluconolactonase: ASALC70_03935; epsilon-lactone hydrolase: lipR (ASALC70_03152), mlhB_1 (ASALC70_01316).
* Adipyl-CoA => 5-Carboxy-2-pentenoyl-CoA. Adipyl-CoA + FAD <=> 5-Carboxy-2-pentenoyl-CoA + FADH2 (R06943, EC 1.3.99.-). Catalysed by acyl-CoA dehydrogenase: mmgC_6 (ASALC70_03994).
* 5-Carboxy-2-pentenoyl-CoA => (3S)-3-Hydroxyadipyl-CoA. 5-Carboxy-2-pentenoyl-CoA + H2O <=> (3S)-3-Hydroxyadipyl-CoA (R06942, EC 4.2.1.17). Catalysed by 3-hydroxyacyl-CoA dehydrogenase / enoyl-CoA hydratase / 3-hydroxybutyryl-CoA epimerase: fadJ (ASALC70_00435); 3-hydroxyacyl-CoA dehydrogenase / enoyl-CoA hydratase / 3-hydroxybutyryl-CoA epimerase / enoyl-CoA isomerase: fadB_2 (ASALC70_03795).
* (3S)-3-Hydroxyadipyl-CoA => 3-Oxoadipyl-CoA. (3S)-3-Hydroxyadipyl-CoA + NAD+ <=> 3-Oxoadipyl-CoA + NADH + H+ (R06941, EC 1.1.1.35). Catalysed by 3-hydroxyacyl-CoA dehydrogenase / enoyl-CoA hydratase / 3-hydroxybutyryl-CoA epimerase: fadJ; 3-hydroxyacyl-CoA dehydrogenase / enoyl-CoA hydratase / 3-hydroxybutyryl-CoA epimerase / enoyl-CoA isomerase: fadB_2.
* Cyclohexane => Cyclohexanol. Cyclohexane + Oxygen + NADH + H+ <=> Cyclohexanol + NAD+ + H2O (R06945, EC 1.14.15.3). Catalysed by alkane 1-monooxygenase: alkB1 (ASALC70_01861), alkB2_2 (ASALC70_02249), alkB (ASALC70_02443).
